Pyruvate oxidation in Alloyangia pacifica YSBP01

Genome GCF_003111685.1 (Alphaproteobacteria); 6 of 10 orthologous groups present.

- AcoB, Pyruvate/2-oxoglutarate/acetoin dehydrogenase complex, dehydrogenase (E1) component, beta subunit (COG0022; EC 1.2.4.1): CEW88_RS06500 (WP_108965232.1, 461 aa)
- AceF, Pyruvate/2-oxoglutarate dehydrogenase complex, dihydrolipoamide acyltransferase (E2) component (COG0508; EC 2.3.1.12): CEW88_RS06495 (WP_108965231.1, 454 aa), CEW88_RS06500 (WP_108965232.1, 461 aa), CEW88_RS11225 (WP_108966832.1, 512 aa)
- PorG, Pyruvate:ferredoxin oxidoreductase or related 2-oxoacid:ferredoxin oxidoreductase, gamma subunit (COG1014; EC 1.2.7.1): CEW88_RS08885 (WP_108966036.1, 1139 aa), CEW88_RS22295 (WP_108970580.1, 516 aa), CEW88_RS22900 (WP_108970701.1, 1153 aa)
- AcoA, TPP-dependent pyruvate or acetoin dehydrogenase subunit alpha (COG1071; EC 1.2.4.1): CEW88_RS06505 (WP_108965233.1, 340 aa)
- PorD, Pyruvate:ferredoxin oxidoreductase or related 2-oxoacid:ferredoxin oxidoreductase, delta subunit (COG1144; EC 1.2.7.1): CEW88_RS21095 (WP_108970324.1, 648 aa)
- AceE, Pyruvate dehydrogenase complex, dehydrogenase (E1) component (COG2609; EC 1.2.4.1): CEW88_RS21530 (WP_108970445.1, 792 aa)
Not found in this genome: PorA (COG0674), PorB (COG1013), PflD (COG1882), PDC1 (COG3961)
